Organism: Podilymbus podiceps. Proteins placed by automatic annotation (unreviewed entries).

Member: alkylglycerone-phosphate synthase (EC 2.5.1.26). Genes: Agps_0 (PODPOD_R13471, A0A7L0SK72), Agps_1 (PODPOD_R13472, A0A7L0SLZ7), Agps_2 (PODPOD_R13474, A0A7L0SMT8)
  a long chain fatty alcohol + a 1-acylglycerone 3-phosphate = a 1-O-alkylglycerone 3-phosphate + a long-chain fatty acid + H(+) [RHEA:36171]

Pathway: ether lipid biosynthesis (glycerolipid metabolism) in Podilymbus podiceps.
